Nyap2
Organism: Rattus norvegicus (translated from human by orthology)
Evidence: text mining, prediction, high-throughput screens or automatic expansion of pathway diagrams; not curated as such by hand
Identifier: F1M3A4

Text-mined or predicted regulation:
1. Transcription factors without a cited paper, each regulates transcription of Nyap2: A0A8I5ZMQ8, Egr1, Esr1, Fos, Foxa1, Gata2, Gata3, Hnf4a, Mitf, Prdm14, Runx1, Tal1, Tfap2c, Tp53 [PAZAR, DoRothEA confidence D]; Pdx1, Sox11 [ReMap, DoRothEA confidence D]